Phytohormone action > strigolactone > perception and signal transduction > signal transducer (MAX2)
Chenopodium quinoa, MapMan bin assignment (MapMan store resource 546)

Identifier: 11.9.2.2
Parent bin: Phytohormone action > strigolactone > perception and signal transduction

Genes assigned to this bin (3):
- aur62037398-ra
- aur62040526-ra
- aur62042109-ra
